MapMan bin: Protein translocation > mitochondrion > outer mitochondrion membrane TOM translocation system > receptor component Tom22
Species: Physcomitrium patens
Database: MapMan bin assignment (MapMan store resource 542)
Identifier: 23.2.1.2
Parent bin: Protein translocation > mitochondrion > outer mitochondrion membrane TOM translocation system

Genes assigned to this bin (3):
- pp3c12_19810v3.1
- pp3c24_1490v3.1
- pp3c3_18330v3.1
